Pathway: Cell adhesion molecules - Trachemys scripta elegans (red-eared slider)
KEGG pathway tst04514
Organism: Trachemys scripta elegans (red-eared slider) (Eukaryotes > Animals > Reptiles > Testudines)
Genes are placed on KEGG's reference pathway by orthology. The organism may not use every step.
Class: Environmental Information Processing > Signaling molecules and interaction

[Interactions and regulation (reference wiring, genes placed by orthology)]
* Key: -> activation, -| inhibition, => induced expression, =| repressed expression, --- binding, -+- dissociation, ..> indirect effect, -/- lost interaction, ... state change.
* CD58 -> CD2/117889059 [CD2]
* CLDN15 group (CLDN15, CLDN10, CLDN14, CLDN12, CLDN23, CLDN2, CLDN5, 117871270 [CLDN], 117878210 [CLDN]) --- CLDN15 group
* OCLN/117868887 [OCLN] --- OCLN/117868887 [OCLN]
* 117869493 [F11R]/117869494 [F11R] --- 117869493 [F11R]/117869494 [F11R]; ITGB2
* NECTIN3/117868550 [NECTIN3] --- NECTIN1/NECTIN2
* CD80 -> CD28; CTLA4/117876210 [CTLA4]; 117879392 [PDL1]
* 117868167 [ICOSLG] -> 117885267 [ICOS]; CD28; CTLA4/117876210 [CTLA4]
* VSIR -> IGSF11/117869506 [IGSF11]
* 117879392 [PDL1] -> CD80
* 117870273 [MHC1] -> 117878371 [CD8B]; 117870553 [TRAV]
* 117869493 [F11R]/117869494 [F11R] --- JAM2; JAM3
* JAM3 --- JAM2; JAM3
* JAM2 --- JAM2; JAM3
* ESAM --- ESAM
* CDH5 --- CDH5
* JAM3 --- the complex of ITGB2 + 117876238 [ITGAM]
* CDH2 -> CDH2
* NCAM1/NCAM2 --- NCAM1/NCAM2
* CADM1 --- CADM1
* NEGR1 --- NEGR1
* NFASC --- the complex of CNTNAP1 + CNTN1
* CNTN2 --- the complex of CNTNAP2 + CNTN2
* NECTIN1/NECTIN2 -> NECTIN1/NECTIN2
* 117871265 [MHC2] -> CD4; 117870553 [TRAV]
* 117879392 [PDL1] -> 117882394 [PDCD1]
* CD40 --- CD40LG
* NECTIN3/117868550 [NECTIN3] -> TIGIT
* PECAM1 --- PECAM1
* CD99L2/117870381 [CD99]/117878613 [CD99] --- CD99L2/117870381 [CD99]/117878613 [CD99]
* the complex of ITGA9 + ITGB1 -> 117881986 [VCAM1]
* 117881986 [VCAM1] --- the complex of ITGB7 + ITGA4
* JAM2 --- the complex of ITGB1 + ITGA4
* the complex of ITGB1 + ITGA4 -> 117881986 [VCAM1]
* LRRC4C -> NTNG1
* LRRC4 -> NTNG2
* LRRC4B -> PTPRF
* MPZ --- MPZ
* MAG --- MAG
* CDH2 --- CDH2
* 117879390 [PDCD1LG2] -> 117882394 [PDCD1]
* ALCAM --- CD6
* CD40LG -> CD40
* CD28 -> CD80
* CD58 --- CD2/117889059 [CD2]
* JAM3 --- the complex of ITGB2 + 117876238 [ITGAM]
* 117881469 [SELP] --- SELPLG
* SELPLG -> 117881469 [SELP]; 117881579 [SELE]/117882133 [SELE]
* 117881579 [SELE]/117882133 [SELE] --- GLG1
* MADCAM1 --- the complex of ITGB7 + ITGA4
* NRXN1/NRXN3/NRXN2 -> NLGN2 group (NLGN2, NLGN4X, NLGN3, NLGN1)
* PTPRS --- SLITRK1 group (SLITRK1, SLITRK2, SLITRK5, SLITRK6)
* PTPRD --- SLITRK3
* ITGB2 -> CD226
* PECAM1 -> PECAM1
* CNTN1 -> NRCAM
* NCAM1/NCAM2 -> NCAM1/NCAM2
* CADM3 --- CADM3
* PTPRM --- PTPRM
* NFASC --- the complex of CNTNAP1 + CNTN1
* 117886642 [CDH3] --- 117886642 [CDH3]
* PTPRC --- CD22
* JAML --- CXADR
* CNTN2 --- CNTN2
* CNTN2 --- the complex of CNTNAP2 + CNTN2
* CDH4 -> CDH4
* CDH15 --- CDH15

[Genes]
* CD40 (117886242): tumor necrosis factor receptor superfamily member 5 isoform X1 [K03160]
* CD40LG (117883353): CD40 ligand [K03161]
* CD80 (117888522): T-lymphocyte activation antigen CD80 [K05412]
* PTPRM (117873359): receptor-type tyrosine-protein phosphatase mu isoform X1 [K05693; EC 3.1.3.48]
* PTPRF (117881478): receptor-type tyrosine-protein phosphatase F isoform X1 [K05695; EC 3.1.3.48]
* ITGB1 (117872076): integrin beta-1 isoform X1 [K05719]
* NECTIN1 (117868589): nectin-1 isoform X1 [K06081]
* NECTIN2 (117888697): nectin-2 isoform X1 [K06081]
* CLDN15 (117869954): claudin-15 [K06087]
* CLDN10 (117870851): claudin-10 isoform X1 [K06087]
* CLDN14 (117871164): claudin-14 [K06087]
* 117871270: claudin-34-like [K06087]
* CLDN12 (117872191): claudin-12 [K06087]
* CLDN23 (117878184): claudin-23 [K06087]
* 117878210: claudin-34-like [K06087]
* CLDN2 (117883319): claudin-2 [K06087]
* CLDN5 (117888162): claudin-5 [K06087]
* 117868887: occludin [K06088]
* OCLN (117879440): occludin [K06088]
* 117869493: junctional adhesion molecule A-like isoform X1 [K06089]
* 117869494: junctional adhesion molecule A-like isoform X1 [K06089]
* SDC1 (117875333): syndecan-1 [K06257]
* CD2 (117888456): T-cell surface antigen CD2 [K06449]
* 117889059: T-cell surface antigen CD2-like isoform X1 [K06449]
* CD4 (117885813): T-cell surface glycoprotein CD4 isoform X1 [K06454]
* CD6 (117875998): T-cell differentiation antigen CD6 isoform X1 [K06456]
* 117878371: T-cell surface glycoprotein CD8 beta chain-like [K06459]
* 117876238: LOW QUALITY PROTEIN: integrin alpha-D-like [K06461]
* ITGB2 (117884829): integrin beta-2 isoform X1 [K06464]
* CD22 (117869822): B-cell receptor CD22 [K06467]
* CD28 (117885244): T-cell-specific surface glycoprotein CD28 [K06470]
* PECAM1 (117887293): platelet endothelial cell adhesion molecule isoform X1 [K06471]
* CD34 (117877439): hematopoietic progenitor cell antigen CD34 isoform X1 [K06474]
* PTPRC (117882092): receptor-type tyrosine-protein phosphatase C [K06478; EC 3.1.3.48]
* ITGA4 (117884870): LOW QUALITY PROTEIN: integrin alpha-4 [K06483]
* ITGA6 (117884648): integrin alpha-6 isoform X1 [K06485]
* ITGAV (117884657): integrin alpha-V [K06487]
* NCAM1 (117868516): neural cell adhesion molecule 1 isoform X1 [K06491]
* NCAM2 (117889045): neural cell adhesion molecule 2 isoform X1 [K06491]
* CD58 (117886710): lymphocyte function-associated antigen 3 [K06492]
* 117881579: E-selectin-like [K06494]
* 117882133: E-selectin-like isoform X1 [K06494]
* 117881469: P-selectin-like isoform X1 [K06496]
* 117870381: CD99 antigen-like [K06520]
* 117878613: glycoprotein Xg-like [K06520]
* CD99L2 (117882630): CD99 antigen-like protein 2 isoform X1 [K06520]
* 117881986: vascular cell adhesion protein 1-like isoform X1 [K06527]
* CDH5 (117886496): cadherin-5 [K06533]
* 117876210: cytotoxic T-lymphocyte protein 4-like [K06538]
* CTLA4 (117885048): cytotoxic T-lymphocyte protein 4 [K06538]
* SELPLG (117888301): LOW QUALITY PROTEIN: P-selectin glycoprotein ligand 1 [K06544]
* ALCAM (117887725): CD166 antigen isoform X1 [K06547]
* SIGLEC1 (117877797): sialoadhesin isoform X1 [K06548]
* CD226 (117873311): CD226 antigen isoform X1 [K06567]
* ITGA8 (117872172): integrin alpha-8 [K06584]
* ITGA9 (117871717): integrin alpha-9 [K06585]
* ITGB7 (117888384): integrin beta-7 [K06590]
* ITGB8 (117872287): integrin beta-8 isoform X1 [K06591]
* 117868550: LOW QUALITY PROTEIN: nectin-3-like [K06592]
* NECTIN3 (117887958): nectin-3 isoform X1 [K06592]
* 117879390: programmed cell death 1 ligand 2-like isoform X1 [K06708]
* 117868167: ICOS ligand-like [K06710]
* 117885267: inducible T-cell costimulator-like [K06713]
* JAM2 (117889119): junctional adhesion molecule B isoform X1 [K06735]
* CDH2 (117873438): cadherin-2 isoform X1 [K06736]
* 117882394: programmed cell death protein 1-like [K06744]
* 117879392: programmed cell death 1 ligand 1-like isoform X1 [K06745]
* 117869756: CD276 antigen-like isoform X1 [K06746]
* 117876265: butyrophilin subfamily 1 member A1-like isoform X1 [K06746]
* 117876270: butyrophilin subfamily 1 member A1-like isoform X1 [K06746]
* 117876271: butyrophilin subfamily 1 member A1-like isoform X1 [K06746]
* CD276 (117883763): CD276 antigen isoform X1 [K06746]
* 117888857: CD276 antigen-like [K06746]
* 117889129: CD276 antigen-like isoform X1 [K06746]
* VTCN1 (117871003): immune costimulatory protein B7-H4 [K06747]
* 117870273: H-2 class I histocompatibility antigen, Q9 alpha chain-like [K06751]
* 117871265: DLA class II histocompatibility antigen, DR-1 beta chain-like [K06752]
* NRCAM (117876914): neuronal cell adhesion molecule [K06756]
* NFASC (117875794): neurofascin [K06757]
* CNTN1 (117876918): contactin 1 [K06759]
* CNTN2 (117875793): contactin 2 [K06760]
* NEO1 (117883759): neogenin [K06766]
* MPZ (117869767): myelin protein zero [K06770]
* MAG (117869647): myelin associated glycoprotein [K06771]
* NEGR1 (117882219): neuronal growth regulator 1 [K06775]
* PTPRD (117878899): receptor-type tyrosine-protein phosphatase delta isoform X1 [K06777; EC 3.1.3.48]
* PTPRS (117868912): receptor-type tyrosine-protein phosphatase S isoform X1 [K06778; EC 3.1.3.48]
* MADCAM1 (117868867): mucosal vascular addressin cell adhesion molecule 1 [K06779]
* CADM3 (117869484): cell adhesion molecule 3 [K06780]
* CADM1 (117868674): cell adhesion molecule 1 [K06781]
* JAM3 (117868554): junctional adhesion molecule 3 [K06785]
* ESAM (117868557): endothelial cell adhesion molecule [K06787]
* CXADR (117888972): coxsackievirus and adenovirus receptor [K06788]
* 117869506: immunoglobulin superfamily, member 11 [K06791]
* IGSF11 (117886898): immunoglobulin superfamily, member 11 [K06791]
* VCAN (117879136): versican core protein [K06793]
* 117886642: cadherin 3, type 1, P-cadherin [K06796]
* CDH4 (117885676): cadherin 4, type 1, R-cadherin [K06797]
* CDH15 (117886723): cadherin 15, M-cadherin [K06809]
* GLG1 (117886708): Golgi apparatus protein 1 [K06816]
* NRXN1 (117874341): neurexin-1 isoform X1 [K07377]
* NRXN3 (117876337): neurexin 3 isoform X1 [K07377]
* NRXN2 (117879744): neurexin-2-beta [K07377]
* NLGN2 (117869724): neuroligin-2 [K07378]
* NLGN4X (117870313): neuroligin-4, X-linked isoform X1 [K07378]
* NLGN3 (117882421): neuroligin-3 isoform X1 [K07378]
* NLGN1 (117882547): neuroligin-1 isoform X1 [K07378]
* CNTNAP1 (117869135): contactin associated protein 1 [K07379]
* CNTNAP2 (117872626): contactin associated protein-like 2 [K07380]
* NTNG1 (117881541): netrin-G1 [K07522]
* LRRC4C (117876992): netrin-G1 ligand [K07523]
* 117870553: T cell receptor alpha chain V region [K10784]
* SDC2 (117873686): syndecan-2 [K16336]
* SDC3 (117868170): syndecan 3 [K16337]
* SDC4 (117885772): syndecan 4 [K16338]
* TIGIT (117875801): T-cell immunoreceptor with Ig and ITIM domains [K16350]
* LRRC4 (117873683): netrin-G2 ligand [K16351]
* NTNG2 (117889560): netrin-G2 [K16359]
* LRRC4B (117888388): netrin-G3 ligand [K16360]
* VSIR (117879981): V-type immunoglobulin domain-containing suppressor of T-cell activation [K23268]
* SLITRK1 (117870865): SLIT and NTRK-like protein 1 [K25832]
* SLITRK2 (117882866): SLIT and NTRK-like protein 2 [K25833]
* SLITRK3 (117882843): SLIT and NTRK-like protein 3 [K25834]
* SLITRK5 (117870861): SLIT and NTRK-like protein 5 [K25836]
* SLITRK6 (117870863): SLIT and NTRK-like protein 6 [K25837]
* JAML (117868535): junctional adhesion molecule-like [K28137]
